Complex: Predicted complex FAXC-PGBD2-ZBED4-ZNF253
Organism: Homo sapiens
Complex Portal accession: CPX-12154

Components:
1. ZBED4 (Zinc finger BED domain-containing protein 4, UniProt O75132)
2. ZNF253 (Zinc finger protein 253, UniProt O75346)
3. FAXC (Failed axon connections homolog, UniProt Q5TGI0)
4. PGBD2 (PiggyBac transposable element-derived protein 2, UniProt Q6P3X8)

hu.MAP: huMAP3_11559.1
Evidence: machine learning method evidence used in automatic assertion (ECO:0008004)